Various types of N-glycan biosynthesis - Malus domestica (apple)
KEGG pathway mdm00513
Organism: Malus domestica (apple) (Eukaryotes > Plants > Eudicots > Rose family)
Derived from the reference map by orthology, which does not show that the pathway is active here.
Class: Metabolism > Glycan biosynthesis and metabolism

[Reactions]
(Glc)3 (GlcNAc)2 (Man)9 (PP-Dol)1 + Protein asparagine => Dolichyl diphosphate + (Glc)3 (GlcNAc)2 (Man)9 (Asn)1. Protein asparagine + G00008 <=> Dolichyl diphosphate + G00009 (R05976, EC 2.4.99.18). Catalysed by dolichyl-diphosphooligosaccharide---protein glycosyltransferase subunit DDOST/WBP1: 103413622; dolichyl-diphosphooligosaccharide---protein glycosyltransferase subunit MAGT1/TUSC3: 103412522, 103434534; oligosaccharyltransferase complex subunit OSTC: 114821981; transmembrane protein 258: 103450413; dolichyl-diphosphooligosaccharide--protein glycosyltransferase subunit KCP2: 139192525.
(GlcNAc)4 (Man)3 (Xyl)1 (Asn)1 => (GlcNAc)4 (LFuc)1 (Man)3 (Xyl)1 (Asn)1. GDP-L-fucose + G00179 <=> GDP + G13056 (R09318, EC 2.4.1.214). Catalysed by glycoprotein 3-alpha-L-fucosyltransferase: 103421796.
(GlcNAc)3 (LFuc)1 (Man)3 (Asn)1 => (GlcNAc)3 (LFuc)2 (Man)3. GDP-L-fucose + G10770 <=> GDP + G05477 (R11318, EC 2.4.1.214). Catalysed by glycoprotein 3-alpha-L-fucosyltransferase: 103421796.
UDP-N-acetyl-D-glucosamine + N-Acetyl-D-glucosaminyldiphosphodolichol <=> UDP + N,N'-Chitobiosyldiphosphodolichol (R05970, EC 2.4.1.141). Catalysed by beta-1,4-N-acetylglucosaminyltransferase: 103427691.
GDP-D-mannose + G00003 <=> GDP + G00004 (R05973, EC 2.4.1.132). Catalysed by alpha-1,3/alpha-1,6-mannosyltransferase: 103448776.
GDP-D-mannose + G00004 <=> GDP + G00005 (R06238, EC 2.4.1.257). Catalysed by alpha-1,3/alpha-1,6-mannosyltransferase: 103448776.
Dolichyl phosphate D-mannose + G10596 <=> Dolichyl phosphate + G10597 (R06260, EC 2.4.1.260). Catalysed by alpha-1,6-mannosyltransferase: 103438967.

[Interactions and regulation (reference wiring, genes placed by orthology)]
103421796 [glycoprotein 3-alpha-L-fucosyltransferase] is linked to 103433494 [HEXA_B]/103434574 [HEXA_B]/139193993 [HEXA_B] (relation type not given).

[Other genes on the map]
103433494: beta-hexosaminidase 1-like [K12373; EC 3.2.1.52]
103434574: beta-hexosaminidase 1-like [K12373; EC 3.2.1.52]
139193993: beta-hexosaminidase 2 [K12373; EC 3.2.1.52]

[Modules complete in this genome]
N-glycosylation by oligosaccharyltransferase (M00072)
